Organism: Chania multitudinisentens RB-25. Proteins placed by automatic annotation (unreviewed entries).

Sub-pathway: D-ribose 5-phosphate from D-ribulose 5-phosphate (non-oxidative stage)
Step 1 of 1: ribose-5-phosphate isomerase (EC 5.3.1.6). Genes: rpiA (Z042_06740, W0LAN8)
  aldehydo-D-ribose 5-phosphate = D-ribulose 5-phosphate [RHEA:14657]

Sub-pathway: D-glyceraldehyde 3-phosphate and beta-D-fructose 6-phosphate from D-ribose 5-phosphate and D-xylulose 5-phosphate (non-oxidative stage)
Step 2 of 3: transaldolase (EC 2.2.1.2). Genes: tal (Z042_13705, W0LA18), tal (Z042_04485, W0LAE9), tal (Z042_17060, W0LFE7)
  D-sedoheptulose 7-phosphate + D-glyceraldehyde 3-phosphate = D-erythrose 4-phosphate + beta-D-fructose 6-phosphate [RHEA:17053]

Sub-pathway: D-ribulose 5-phosphate from D-glucose 6-phosphate (oxidative stage)
Step 1 of 3: glucose-6-phosphate dehydrogenase (NADP(+)) (EC 1.1.1.49); glucose-6-phosphate dehydrogenase [NAD(P)(+)] (EC 1.1.1.363). Genes: zwf (Z042_00690, W0L7H0)
  D-glucose 6-phosphate + NADP(+) = 6-phospho-D-glucono-1,5-lactone + NADPH + H(+) [RHEA:15841]
Step 2 of 3: 6-phosphogluconolactonase (EC 3.1.1.31). Genes: pgl (Z042_20115, W0LGZ5)
  6-phospho-D-glucono-1,5-lactone + H2O = 6-phospho-D-gluconate + H(+) [RHEA:12556]
Step 3 of 3: phosphogluconate dehydrogenase (NADP(+)-dependent, decarboxylating) (EC 1.1.1.44). Genes: Z042_21305 (W0LDG5)
  6-phospho-D-gluconate + NADP(+) = D-ribulose 5-phosphate + CO2 + NADPH [RHEA:10116]

Pathway: pentose phosphate pathway (carbohydrate degradation) in Chania multitudinisentens RB-25.
